Pathway: Vitamin B6 metabolism - Acidovorax facilis
KEGG pathway afac00750
Organism: Acidovorax facilis (Prokaryotes > Bacteria > Betaproteobacteria > Acidovorax)
Projected from a reference pathway through KEGG orthologs, so not all of it need apply to this organism.
Only part of this genome's gene assignments is listed here.
Class: Metabolism > Metabolism of cofactors and vitamins

Pyridoxal phosphate biosynthesis, erythrose-4P => pyridoxal-P (module M00124, partly present):
(1) D-Erythrose 4-phosphate <=> 4-Phospho-D-erythronate. Reaction R01825.
(2) 4-Phospho-D-erythronate <=> 2-Oxo-3-hydroxy-4-phosphobutanoate. Reaction R04210.
(3) 2-Oxo-3-hydroxy-4-phosphobutanoate <=> O-Phospho-4-hydroxy-L-threonine. O-Phospho-4-hydroxy-L-threonine + 2-Oxoglutarate <=> 2-Oxo-3-hydroxy-4-phosphobutanoate + L-Glutamate (R05085, EC 2.6.1.52). Catalysed by phosphoserine aminotransferase: serC (ACN9MJ_10360).
(4) O-Phospho-4-hydroxy-L-threonine => 2-Amino-3-oxo-4-phosphonooxybutyrate. O-Phospho-4-hydroxy-L-threonine + NAD+ <=> 2-Amino-3-oxo-4-phosphonooxybutyrate + NADH + H+ (R05681, EC 1.1.1.262). Catalysed by 4-hydroxythreonine-4-phosphate dehydrogenase: pdxA (ACN9MJ_05390), pdxA (ACN9MJ_18550).
(5) 2-Amino-3-oxo-4-phosphonooxybutyrate => 3-Amino-2-oxopropyl phosphate. 2-Amino-3-oxo-4-phosphonooxybutyrate <=> 3-Amino-2-oxopropyl phosphate + CO2 (R07406, EC 1.1.1.262). Catalysed by 4-hydroxythreonine-4-phosphate dehydrogenase: pdxA.
(6) 3-Amino-2-oxopropyl phosphate => Pyridoxine phosphate. Reaction R05838.
(7) Pyridoxine phosphate => Pyridoxal phosphate. Pyridoxine phosphate + Oxygen <=> Hydrogen peroxide + Pyridoxal phosphate (R00278, EC 1.4.3.5). Catalysed by pyridoxamine 5'-phosphate oxidase: pdxH (ACN9MJ_12575).

Further reactions:
- O-Phospho-4-hydroxy-L-threonine => 4-Hydroxy-L-threonine. O-Phospho-4-hydroxy-L-threonine + H2O <=> 4-Hydroxy-L-threonine + Orthophosphate (R05086, EC 4.2.3.1). Catalysed by threonine synthase: thrC (ACN9MJ_18330).
- Pyridoxine <=> Pyridoxal. Pyridoxine + Oxygen <=> Pyridoxal + Hydrogen peroxide (R01711, EC 1.4.3.5). Catalysed by pyridoxamine 5'-phosphate oxidase: pdxH.
- Pyridoxamine phosphate => Pyridoxal phosphate. Pyridoxamine phosphate + H2O + Oxygen <=> Pyridoxal phosphate + Ammonia + Hydrogen peroxide (R00277, EC 1.4.3.5). Catalysed by pyridoxamine 5'-phosphate oxidase: pdxH.
- Pyridoxamine <=> Pyridoxal. Pyridoxamine + H2O + Oxygen <=> Pyridoxal + Ammonia + Hydrogen peroxide (R01710, EC 1.4.3.5). Catalysed by pyridoxamine 5'-phosphate oxidase: pdxH.
